# Integrated stress response (ISR) signaling pathway - Solilutibacter oculi
KEGG pathway lue04156
Organism: Solilutibacter oculi (Prokaryotes > Bacteria > other Gammaproteobacteria > Solilutibacter)
The steps and any description are KEGG's general ones. This genome's genes are matched to them by orthology.
Only part of this genome's gene assignments is listed here.
Class: Cellular Processes > Cell growth and death

[Genes]
  groL (DCD74_12240): chaperonin GroEL [K04077; EC 5.6.1.7]
